Organism: Amycolatopsis sulphurea. Proteins placed by automatic annotation (unreviewed entries).

Sub-pathway: sirohydrochlorin from precorrin-2
Step 1 of 1: precorrin-2 dehydrogenase (EC 1.3.1.76). Genes: ATK36_1209 (A0A2A9G1T6)
  precorrin-2 + NAD(+) = sirohydrochlorin + NADH + 2 H(+) [RHEA:15613]

Pathway: siroheme biosynthesis (porphyrin-containing compound metabolism) in Amycolatopsis sulphurea.
